GDP-L-fucose biosynthesis via de novo pathway in Demequina lutea

Class: Nucleotide-sugar biosynthesis. Proteins placed by automatic annotation (unreviewed entries).

Sub-pathway: GDP-L-fucose from GDP-alpha-D-mannose
Step 2 of 2: GDP-L-fucose synthase (EC 1.1.1.271). Genes: fcl (BKA03_000512, A0A7Z0CIZ0)
  GDP-beta-L-fucose + NADP(+) = GDP-4-dehydro-alpha-D-rhamnose + NADPH + H(+) [RHEA:18885]
